# Oxidative phosphorylation - Vescimonas coprocola
KEGG pathway vcop00190
Organism: Vescimonas coprocola (Prokaryotes > Bacteria > Clostridia > Vescimonas)
Derived from the reference map by orthology, which does not show that the pathway is active here.
Class: Metabolism > Energy metabolism

[Reactions]
  Ubiquinone + NADH + H+ => Ubiquinol + NAD+. Ubiquinone + NADH + H+ + 4 H+ <=> Ubiquinol + NAD+ + 4 H+ (R11945, EC 7.1.1.2). Catalysed by NADH-quinone oxidoreductase subunit G: MM50RIKEN_09620.

[Other genes on the map]
  atpA (MM50RIKEN_12460): V-type ATP synthase alpha chain [K02117; EC 7.1.2.2, 7.2.2.1]
  atpB (MM50RIKEN_12470): V-type ATP synthase beta chain [K02118]
  atpC (MM50RIKEN_12440): ATP synthase subunit C [K02119]
  atpD (MM50RIKEN_12480): V-type ATP synthase subunit D [K02120]
  atpE (MM50RIKEN_12430): V-type ATP synthase subunit E [K02121]
  ntpG (MM50RIKEN_12450): V-type ATP synthase subunit F [K02122]
  atpI (MM50RIKEN_12410): V-type ATP synthase subunit I [K02123]
  MM50RIKEN_12420: V-type ATP synthase subunit K [K02124]
  MM50RIKEN_13540: manganese-dependent inorganic pyrophosphatase [K15986; EC 3.6.1.1]
